Organism: Cellulomonas fimi ATCC 484. Proteins placed by automatic annotation (unreviewed entries).

Member: 3-hydroxyacyl-CoA dehydrogenase (EC 1.1.1.35). Genes: Celf_2127 (F4H1F6)
  a (3S)-3-hydroxyacyl-CoA + NAD(+) = a 3-oxoacyl-CoA + NADH + H(+) [RHEA:22432]

Pathway: fatty acid beta-oxidation (lipid metabolism) in Cellulomonas fimi ATCC 484.
